L-lysine biosynthesis via DAP pathway in Agromyces agglutinans

Class: Amino-acid biosynthesis. Proteins placed by automatic annotation (unreviewed entries).

Sub-pathway: (S)-tetrahydrodipicolinate from L-aspartate
Step 1 of 4: aspartate kinase (EC 2.7.2.4). Genes: GE115_14805 (A0A6I2FA58)
  L-aspartate + ATP = 4-phospho-L-aspartate + ADP [RHEA:23776]
Step 2 of 4: aspartate-semialdehyde dehydrogenase (EC 1.2.1.11). Genes: asd (GE115_14800, A0A6I2FGR2)
  L-aspartate 4-semialdehyde + phosphate + NADP(+) = 4-phospho-L-aspartate + NADPH + H(+) [RHEA:24284]
Step 3 of 4: 4-hydroxy-tetrahydrodipicolinate synthase (EC 4.3.3.7). Genes: dapA (GE115_17410, A0A6I2FAK2)
  L-aspartate 4-semialdehyde + pyruvate = (2S,4S)-4-hydroxy-2,3,4,5-tetrahydrodipicolinate + H2O + H(+) [RHEA:34171]
Step 4 of 4: 4-hydroxy-tetrahydrodipicolinate reductase (EC 1.17.1.8). Genes: dapB (GE115_17450, A0A6I2FCW6)
  (S)-2,3,4,5-tetrahydrodipicolinate + NAD(+) + H2O = (2S,4S)-4-hydroxy-2,3,4,5-tetrahydrodipicolinate + NADH + H(+) [RHEA:35323]
  (S)-2,3,4,5-tetrahydrodipicolinate + NADP(+) + H2O = (2S,4S)-4-hydroxy-2,3,4,5-tetrahydrodipicolinate + NADPH + H(+) [RHEA:35331]

Sub-pathway: LL-2,6-diaminopimelate from (S)-tetrahydrodipicolinate (succinylase route)
Step 1 of 3: 2,3,4,5-tetrahydropyridine-2,6-dicarboxylate N-succinyltransferase (EC 2.3.1.117). Genes: dapD (GE115_13010, A0A6I2FDL5)
  (S)-2,3,4,5-tetrahydrodipicolinate + succinyl-CoA + H2O = (S)-2-succinylamino-6-oxoheptanedioate + CoA [RHEA:17325]

Sub-pathway: DL-2,6-diaminopimelate from LL-2,6-diaminopimelate
Step 1 of 1: diaminopimelate epimerase (EC 5.1.1.7). Genes: dapF (GE115_17325, A0A6I2FI38)
  (2S,6S)-2,6-diaminopimelate = meso-2,6-diaminopimelate [RHEA:15393]

Sub-pathway: L-lysine from DL-2,6-diaminopimelate
Step 1 of 1: diaminopimelate decarboxylase (EC 4.1.1.20). Genes: lysA (GE115_17830, A0A6I2FA07)
  meso-2,6-diaminopimelate + H(+) = L-lysine + CO2 [RHEA:15101]
